# Carbon fixation pathways in prokaryotes - Erythrobacter neustonensis
KEGG pathway pns00720
Organism: Erythrobacter neustonensis (Prokaryotes > Bacteria > Alphaproteobacteria > Erythrobacter)
Derived from the reference map by orthology, which does not show that the pathway is active here.
Class: Metabolism > Energy metabolism

[3-Hydroxypropionate bi-cycle (module M00376, partly present)]
1) Acetyl-CoA => Malonyl-CoA. ATP + Acetyl-CoA + HCO3- <=> ADP + Orthophosphate + Malonyl-CoA (R00742, EC 6.4.1.2). Catalysed by acetyl-CoA carboxylase, biotin carboxylase subunit: A9D12_10320; acetyl-CoA carboxylase carboxyl transferase subunit alpha: A9D12_09060, A9D12_10985; acetyl-CoA carboxylase carboxyl transferase subunit beta: A9D12_13445; acetyl-CoA carboxylase biotin carboxyl carrier protein: A9D12_10325.
2) Malonyl-CoA => 3-Oxopropanoate. 3-Oxopropanoate + CoA + NADP+ <=> Malonyl-CoA + NADPH + H+ (R00740, EC 1.2.1.75). Catalysed by malonyl-CoA reductase / 3-hydroxypropionate dehydrogenase (NADP+): A9D12_09055.
3) 3-Oxopropanoate => 3-Hydroxypropanoate. 3-Hydroxypropanoate + NADP+ <=> 3-Oxopropanoate + NADPH + H+ (R09289, EC 1.1.1.298). Catalysed by malonyl-CoA reductase / 3-hydroxypropionate dehydrogenase (NADP+): A9D12_09055.
4) 3-Hydroxypropanoate => 3-Hydroxypropionyl-CoA. 3-Hydroxypropionyl-CoA + Diphosphate + AMP <=> 3-Hydroxypropanoate + CoA + ATP (R09286, EC 6.2.1.36). Catalysed by acrylyl-CoA reductase (NADPH) / 3-hydroxypropionyl-CoA dehydratase / 3-hydroxypropionyl-CoA synthetase: A9D12_09050.
5) 3-Hydroxypropionyl-CoA => Propenoyl-CoA. 3-Hydroxypropionyl-CoA <=> Propenoyl-CoA + H2O (R03045, EC 4.2.1.116). Catalysed by acrylyl-CoA reductase (NADPH) / 3-hydroxypropionyl-CoA dehydratase / 3-hydroxypropionyl-CoA synthetase: A9D12_09050.
6) Propenoyl-CoA => Propanoyl-CoA. Propanoyl-CoA + NADP+ <=> Propenoyl-CoA + NADPH + H+ (R00919, EC 1.3.1.84). Catalysed by acrylyl-CoA reductase (NADPH) / 3-hydroxypropionyl-CoA dehydratase / 3-hydroxypropionyl-CoA synthetase: A9D12_09050.
7) Propanoyl-CoA => (S)-Methylmalonyl-CoA. Reaction R01859. No gene is listed for this step.
8) (S)-Methylmalonyl-CoA => (R)-Methylmalonyl-CoA. (R)-Methylmalonyl-CoA <=> (S)-Methylmalonyl-CoA (R02765, EC 5.1.99.1). Catalysed by methylmalonyl-CoA/ethylmalonyl-CoA epimerase: A9D12_10915.
9) (R)-Methylmalonyl-CoA <=> Succinyl-CoA (R00833, EC 5.4.99.2). Catalysed by methylmalonyl-CoA mutase: A9D12_10925.
10) Succinyl-CoA => Succinate. Reaction R00406. No gene is listed for this step.
11) Succinate <=> Fumarate. Quinone + Succinate <=> Hydroquinone + Fumarate (R02164, EC 1.3.5.1). Catalysed by succinate dehydrogenase flavoprotein subunit: A9D12_13030; succinate dehydrogenase iron-sulfur subunit: A9D12_12760; succinate dehydrogenase cytochrome b subunit: A9D12_13040; succinate dehydrogenase membrane anchor subunit: A9D12_13035.
12) Fumarate <=> (S)-Malate. (S)-Malate <=> Fumarate + H2O (R01082, EC 4.2.1.2). Catalysed by fumarate hydratase, class II: A9D12_04625.
13) (S)-Malate => L-Malyl-CoA. Reaction R00406. No gene is listed for this step.
14) L-Malyl-CoA => Acetyl-CoA + Glyoxylate. Reaction R00473. No gene is listed for this step.
15) From the product of step 6: Propanoyl-CoA => L-erythro-3-Methylmalyl-CoA. Reaction R00934. No gene is listed for this step.
16) L-erythro-3-Methylmalyl-CoA => 2-Methylfumaryl-CoA. Reaction R05076. No gene is listed for this step.
17) 2-Methylfumaryl-CoA <=> 3-Methylfumaryl-CoA (R09283, EC 5.4.1.3). Catalysed by 2-methylfumaryl-CoA isomerase: A9D12_05440.
18) 3-Methylfumaryl-CoA => (3S)-Citramalyl-CoA. 3-Methylfumaryl-CoA + H2O <=> (3S)-Citramalyl-CoA (R09282, EC 4.2.1.153). Catalysed by 3-methylfumaryl-CoA hydratase: A9D12_05430.
19) (3S)-Citramalyl-CoA => Acetyl-CoA + Pyruvate. Reaction R00237. No gene is listed for this step.

[Reductive citrate cycle (Arnon-Buchanan cycle) (module M00173, partly present)]
1) Acetyl-CoA => Pyruvate. Reaction R01196 or R10866. No gene is listed for this step.
2) Pyruvate => Phosphoenolpyruvate. ATP + Pyruvate + Orthophosphate <=> AMP + Phosphoenolpyruvate + Diphosphate (R00206, EC 2.7.9.1). Catalysed by pyruvate, orthophosphate dikinase: A9D12_11990.
3) Phosphoenolpyruvate => Oxaloacetate. Orthophosphate + Oxaloacetate <=> H2O + Phosphoenolpyruvate + CO2 (R00345, EC 4.1.1.31). Catalysed by phosphoenolpyruvate carboxylase: A9D12_08410.
4) Oxaloacetate => (S)-Malate. (S)-Malate + NAD+ <=> Oxaloacetate + NADH + H+ (R00342, EC 1.1.1.37). Catalysed by malate dehydrogenase: A9D12_13695.
5) (S)-Malate <=> Fumarate. Reaction R01082 (A9D12_04625), as in step 12 of module M00376.
6) Fumarate <=> Succinate. Reaction R02164 (A9D12_13030, A9D12_12760, A9D12_13040, A9D12_13035), as in step 11 of module M00376.
7) Succinate => Succinyl-CoA. ATP + Succinate + CoA <=> ADP + Orthophosphate + Succinyl-CoA (R00405, EC 6.2.1.5). Catalysed by succinyl-CoA synthetase alpha subunit: A9D12_13705; succinyl-CoA synthetase beta subunit: A9D12_04160.
8) Succinyl-CoA => 2-Oxoglutarate. Reaction R01197. No gene is listed for this step.
9) 2-Oxoglutarate => Isocitrate. Isocitrate + NADP+ <=> 2-Oxoglutarate + CO2 + NADPH + H+ (R00267, EC 1.1.1.42). Catalysed by isocitrate dehydrogenase: A9D12_13530.
10) Isocitrate => cis-Aconitate. Isocitrate <=> cis-Aconitate + H2O (R01900, EC 4.2.1.3). Catalysed by aconitate hydratase A / 2-methylisocitrate dehydratase: A9D12_06835.
11) cis-Aconitate => Citrate. Citrate <=> cis-Aconitate + H2O (R01325, EC 4.2.1.3). Catalysed by aconitate hydratase A / 2-methylisocitrate dehydratase: A9D12_06835.
12) Citrate => (3S)-Citryl-CoA. Reaction R01322. No gene is listed for this step.
13) (3S)-Citryl-CoA => Oxaloacetate + Acetyl-CoA. Reaction R00354. No gene is listed for this step.

[Further reactions]
  Acetoacetyl-CoA => Acetyl-CoA. 2 Acetyl-CoA <=> CoA + Acetoacetyl-CoA (R00238, EC 2.3.1.9). Catalysed by acetyl-CoA C-acetyltransferase: A9D12_05435, A9D12_06710, A9D12_06715, A9D12_12690.
  10-Formyltetrahydrofolate => 5,10-Methenyltetrahydrofolate. 5,10-Methenyltetrahydrofolate + H2O <=> 10-Formyltetrahydrofolate + H+ (R01655, EC 3.5.4.9). Catalysed by methylenetetrahydrofolate dehydrogenase (NADP+) / methenyltetrahydrofolate cyclohydrolase: A9D12_05855.
  5,10-Methenyltetrahydrofolate => 5,10-Methylenetetrahydrofolate. 5,10-Methylenetetrahydrofolate + NADP+ <=> 5,10-Methenyltetrahydrofolate + NADPH (R01220, EC 1.5.1.5). Catalysed by methylenetetrahydrofolate dehydrogenase (NADP+) / methenyltetrahydrofolate cyclohydrolase: A9D12_05855.
  5,10-Methylenetetrahydrofolate => 5-Methyltetrahydrofolate. 5-Methyltetrahydrofolate + NAD+ <=> 5,10-Methylenetetrahydrofolate + NADH + H+ (R07168, EC 1.5.1.54). Catalysed by methylenetetrahydrofolate reductase (NADH): A9D12_07295.
  Acetate => Acetyl-CoA. ATP + Acetate + CoA <=> AMP + Diphosphate + Acetyl-CoA (R00235, EC 6.2.1.1). Catalysed by acetyl-CoA synthetase: A9D12_08505.
